# Nucleotide excision repair - Candidatus Desulfofervidus auxilii
KEGG pathway daw03420
Organism: Candidatus Desulfofervidus auxilii (Prokaryotes > Bacteria > Thermodesulfobacteriota > Desulfofervidus)
The steps and any description are KEGG's general ones. This genome's genes are matched to them by orthology.
Only part of this genome's gene assignments is listed here.
Class: Genetic Information Processing > Replication and repair

Nucleotide excision repair (NER) is a mechanism to recognize and repair bulky DNA damage caused by compounds, environmental carcinogens, and exposure to UV-light. In humans hereditary defects in the NER pathway are linked to at least three diseases: xeroderma pigmentosum (XP), Cockayne syndrome (CS), and trichothiodystrophy (TTD). The repair of damaged DNA involves at least 30 polypeptides within two different sub-pathways of NER known as transcription-coupled repair (TCR-NER) and global genome repair (GGR-NER). TCR refers to the expedited repair of lesions located in the actively transcribed strand of genes by RNA polymerase II (RNAP II). In GGR-NER the first step of damage recognition involves XPC-hHR23B complex together with XPE complex (in prokaryotes, uvrAB complex). The following steps of GGR-NER and TCR-NER are similar.

Genes:
HS1_000310: NAD-dependent DNA ligase LigA [K01972; EC 6.5.1.2]
HS1_001684: excinuclease ABC subunit A [K03701]
HS1_000644: Transcription-repair coupling factor [K03723; EC 5.6.2.4]
